Organism: Glossina brevipalpis. Proteins placed by automatic annotation (unreviewed entries).

Member: glycerol-3-phosphate dehydrogenase (NAD(+)) (EC 1.1.1.8). Genes: GBRI032747 (A0A1A9WUK3), GBRI037414 (A0A1A9WYK6)
  sn-glycerol 3-phosphate + NAD(+) = dihydroxyacetone phosphate + NADH + H(+) [RHEA:11092]

Pathway: alpha-glycerophosphate cycle (phospholipid metabolism) in Glossina brevipalpis.
